2754695.3 (emmamglass/ProbioticsAndWomensHealth): Thiamine metabolism
Organism: Microvirga mediterraneensis
5 reactions and 9 genes.
The model file names no subsystems; reactions are grouped by the subsystem or pathway that their identifiers have in BiGG, VMH, KEGG or MetaCyc, so a group may be only a fragment of its pathway.
The model names genes by KEGG entries, such as moc:BB934_05670. These are probably homologs, not this organism's own genes.

- Pyruvate + H+ + Glyceraldehyde3-phosphate => 1-deoxy-D-xylulose5-phosphate + CO2 in the cytosol. 1-Deoxy-D-Xylulose-5-Phosphate Synthase (EC 2.2.1.7), encoded by moc:BB934_05670.
- 4-Methyl-5--2-phosphoethyl-thiazole + 4-Amino-2-methyl-5-diphosphomethylpyrimidine + H+ <=> PPi + Thiamine phosphate in the cytosol. Tmp-Ppase (EC 2.5.1.3), encoded by moc:BB934_08795.
- Thiamine phosphate + ATP => ADP + TPP in the cytosol. ATP:thiamin-phosphate phosphotransferase (EC 2.7.4.16), encoded by moc:BB934_26970 or dvn:HQ394_00345.
- H2O + TPP <=> Phosphate + H+ + Thiamine phosphate in the cytosol. Thiamin Diphosphate Phosphohydrolase (EC 3.6.1.15), encoded by psuu:Psuf_007680.
- H2O + Thiamine phosphate => Thiamin + Phosphate + H+ in the cytosol. Rxnqt-4191.D (EC 3.1.3.-, 3.1.3.100, 3.1.3.2), encoded by bba:Bd3653 or psuu:Psuf_007680 or pros:CHL67_08290 or llm:llmg_1854 or bme:BMEII0655.